# Valine, leucine and isoleucine degradation - Helicobacter gastrocanis
KEGG pathway hgs00280
Organism: Helicobacter gastrocanis (Prokaryotes > Bacteria > Campylobacterota > Helicobacter)
Derived from the reference map by orthology, which does not show that the pathway is active here.
Only part of this genome's gene assignments is listed here.
Class: Metabolism > Amino acid metabolism

[Reactions]
* L-Leucine <=> 4-Methyl-2-oxopentanoate. L-Leucine + 2-Oxoglutarate <=> 4-Methyl-2-oxopentanoate + L-Glutamate (R01090, EC 2.6.1.42). Catalysed by branched-chain amino acid aminotransferase: ilvE (NHP190003_06530).
* Acetyl-CoA <=> Acetoacetyl-CoA. 2 Acetyl-CoA <=> CoA + Acetoacetyl-CoA (R00238, EC 2.3.1.9). Catalysed by acetyl-CoA C-acetyltransferase: fadA (NHP190003_03520).
* Acetoacetate <=> Acetoacetyl-CoA. Succinyl-CoA + Acetoacetate <=> Succinate + Acetoacetyl-CoA (R00410, EC 2.8.3.5). Catalysed by 3-oxoacid CoA-transferase subunit A: scoA (NHP190003_03510); 3-oxoacid CoA-transferase subunit B: scoB (NHP190003_03500).
* L-Valine <=> 3-Methyl-2-oxobutanoic acid. L-Valine + 2-Oxoglutarate <=> 3-Methyl-2-oxobutanoic acid + L-Glutamate (R01214, EC 2.6.1.42). Catalysed by branched-chain amino acid aminotransferase: ilvE.
* L-Isoleucine <=> (S)-3-Methyl-2-oxopentanoic acid. L-Isoleucine + 2-Oxoglutarate <=> (S)-3-Methyl-2-oxopentanoic acid + L-Glutamate (R02199, EC 2.6.1.42). Catalysed by branched-chain amino acid aminotransferase: ilvE.
